Riboflavin biosynthesis in Enemella evansiae

Class: Cofactor biosynthesis. Proteins placed by automatic annotation (unreviewed entries).

Sub-pathway: 2-hydroxy-3-oxobutyl phosphate from D-ribulose 5-phosphate
Step 1 of 1: 3,4-dihydroxy-2-butanone-4-phosphate synthase (EC 4.1.99.12); GTP cyclohydrolase II (EC 3.5.4.25). Genes: ribB (CGZ94_09170, A0A255GG84)
  D-ribulose 5-phosphate = (2S)-2-hydroxy-3-oxobutyl phosphate + formate + H(+) [RHEA:18457]
  GTP + 4 H2O = 2,5-diamino-6-hydroxy-4-(5-phosphoribosylamino)-pyrimidine + formate + 2 phosphate + 3 H(+) [RHEA:23704]

Sub-pathway: riboflavin from 2-hydroxy-3-oxobutyl phosphate and 5-amino-6-(D-ribitylamino)uracil
Step 1 of 2: 6,7-dimethyl-8-ribityllumazine synthase (EC 2.5.1.78). Genes: ribH (CGZ94_09165, A0A255GK24)
  (2S)-2-hydroxy-3-oxobutyl phosphate + 5-amino-6-(D-ribitylamino)uracil = 6,7-dimethyl-8-(1-D-ribityl)lumazine + phosphate + 2 H2O + H(+) [RHEA:26152]
